AGORA2 Bifidobacterium longum ERR2230052: Glycerophospholipid metabolism
Organism: Bifidobacterium longum ERR2230052
110 reactions and 8 genes.

reaction | equation | compartment | EC | gene rule | PMID
ACOAAGPAT140: myristoyl-1-acylglycerol-3-phosphate O-acyltransferase | 1-tetradecanoyl-sn-glycerol 3-phosphate + Tetradecanoyl-CoA (n-C14:0CoA) → Coenzyme A + 1,2-ditetradecanoyl-sn-glycerol 3-phosphate | cytosol | 2.3.1.51 | ERR2230052.contigs.RAST.CDS.1425 or ERR2230052.contigs.RAST.CDS.1708 | -
DASYN140: CDP-diacylglycerol synthetase (n-C14:0) | CTP + proton + 1,2-ditetradecanoyl-sn-glycerol 3-phosphate → CDP-1,2-ditetradecanoylglycerol + Diphosphate | cytosol | 2.7.7.41 | ERR2230052.contigs.RAST.CDS.430 | -
PGSA140: Phosphatidylglycerol synthase (n-C14:0) | CDP-1,2-ditetradecanoylglycerol + Glycerol 3-phosphate → CMP + proton + Phosphatidylglycerophosphate (ditetradecanoyl, n-C14:0) | cytosol | 2.7.8.5 | ERR2230052.contigs.RAST.CDS.1721 or ERR2230052.contigs.RAST.CDS.105 | -
ACOAAGPAT160: palmitoyl-1-acylglycerol-3-phosphate O-acyltransferase | 1-hexadecanoyl-sn-glycerol 3-phosphate + Palmitoyl-CoA (n-C16:0CoA) → Coenzyme A + 1,2-dihexadecanoyl-sn-glycerol 3-phosphate | cytosol | 2.3.1.51 | ERR2230052.contigs.RAST.CDS.1708 or ERR2230052.contigs.RAST.CDS.1425 | -
DASYN160: CDP-diacylglycerol synthetase (n-C16:0) | CTP + proton + 1,2-dihexadecanoyl-sn-glycerol 3-phosphate → CDP-1,2-dihexadecanoylglycerol + Diphosphate | cytosol | 2.7.7.41 | ERR2230052.contigs.RAST.CDS.430 | -
PGSA160: Phosphatidylglycerol synthase (n-C16:0) | CDP-1,2-dihexadecanoylglycerol + Glycerol 3-phosphate → CMP + proton + Phosphatidylglycerophosphate (dihexadecanoyl, n-C16:0) | cytosol | 2.7.8.5 | ERR2230052.contigs.RAST.CDS.105 or ERR2230052.contigs.RAST.CDS.1721 | -
ACOAAGPATAI15: anteisopentadecanoyl-1-acylglycerol-3-phosphate O-acyltransferase | 1-anteisopentadecanoyl-sn-glycerol 3-phosphate (12-methyl-tetradecanoyl, anteiso-C15) + fa4coa,Anteiso-C15:0 CoA Anteisopentadecanoyl-CoA → Coenzyme A + proton + 1,2-dianteisopentadecanoyl-sn-glycerol 3-phosphate (12-methyl-tetradecanoyl, anteiso-C15) | cytosol | 2.3.1.51 | ERR2230052.contigs.RAST.CDS.1708 or ERR2230052.contigs.RAST.CDS.1425 | -
DASYNAI15: anteisopentadecanoyl-phosphatidate cytidylyltransferase | CTP + proton + 1,2-dianteisopentadecanoyl-sn-glycerol 3-phosphate (12-methyl-tetradecanoyl, anteiso-C15) → CDP-1,2-dianteisopentadecanoylglycerol (12-methyl-tetradecanoyl, anteiso-C15) + Diphosphate | cytosol | 2.7.7.41 | ERR2230052.contigs.RAST.CDS.430 | -
PGSAAI15: anteisopentadecanoyl-CDPdiacylglycerolsn-glycerol-3-phosphate 3-phosphatidyltransferase | CDP-1,2-dianteisopentadecanoylglycerol (12-methyl-tetradecanoyl, anteiso-C15) + Glycerol 3-phosphate → CMP + proton + Phosphatidylglycerophosphate (12-methyl-tetradecanoyl, anteiso-C15) | cytosol | 2.7.8.5 | ERR2230052.contigs.RAST.CDS.1721 or ERR2230052.contigs.RAST.CDS.105 | -
ACOAAGPATI14: isotetradecanoyl-1-acylglycerol-3-phosphate O-acyltransferase | 1-isotetradecanoyl-sn-glycerol 3-phosphate (12-methyl-tridecanoyl, iso-C14) + fa1coa,Iso-C14:0 CoA Isotetradecanoyl-CoA → Coenzyme A + proton + 1,2-diisotetradecanoyl-sn-glycerol 3-phosphate (12-methyl-tridecanoyl, iso-C14) | cytosol | 2.3.1.51 | ERR2230052.contigs.RAST.CDS.1708 or ERR2230052.contigs.RAST.CDS.1425 | -
DASYNI14: isotetradecanoyl-phosphatidate cytidylyltransferase | CTP + proton + 1,2-diisotetradecanoyl-sn-glycerol 3-phosphate (12-methyl-tridecanoyl, iso-C14) → CDP-1,2-diisotetradecanoylglycerol (12-methyl-tridecanoyl, iso-C14) + Diphosphate | cytosol | 2.7.7.41 | ERR2230052.contigs.RAST.CDS.430 | -
PGSAI14: isotetradecanoyl-CDPdiacylglycerolsn-glycerol-3-phosphate 3-phosphatidyltransferase | CDP-1,2-diisotetradecanoylglycerol (12-methyl-tridecanoyl, iso-C14) + Glycerol 3-phosphate → CMP + proton + Phosphatidylglycerophosphate (12-methyltridecanoyl, iso-C14) | cytosol | 2.7.8.5 | ERR2230052.contigs.RAST.CDS.1721 or ERR2230052.contigs.RAST.CDS.105 | -
ACOAAGPATI15: isopentadecanoyl-1-acylglycerol-3-phosphate O-acyltransferase | 1-isopentadecanoyl-sn-glycerol 3-phosphate (13-methyl-tetradecanoyl, iso-C15) + fa3coa,Iso-C15:0 CoA Isopentadecanoyl-CoA → Coenzyme A + proton + 1,2-diisopentadecanoyl-sn-glycerol 3-phosphate (13-methyl-tetradecanoyl, iso-C15) | cytosol | 2.3.1.51 | ERR2230052.contigs.RAST.CDS.1425 or ERR2230052.contigs.RAST.CDS.1708 | -
DASYNI15: isopentadecanoyl-phosphatidate cytidylyltransferase | CTP + proton + 1,2-diisopentadecanoyl-sn-glycerol 3-phosphate (13-methyl-tetradecanoyl, iso-C15) → CDP-1,2-diisopentadecanoylglycerol (13-methyl-tetradecanoyl, iso-C15) + Diphosphate | cytosol | 2.7.7.41 | ERR2230052.contigs.RAST.CDS.430 | -
PGSAI15: isopentadecanoyl-CDPdiacylglycerolsn-glycerol-3-phosphate 3-phosphatidyltransferase | CDP-1,2-diisopentadecanoylglycerol (13-methyl-tetradecanoyl, iso-C15) + Glycerol 3-phosphate → CMP + proton + Phosphatidylglycerophosphate (13-methyltetradecanoyl, iso-C15) | cytosol | 2.7.8.5 | ERR2230052.contigs.RAST.CDS.105 or ERR2230052.contigs.RAST.CDS.1721 | -
ACOAAGPATI16: isohexadecanoyl-1-acylglycerol-3-phosphate O-acyltransferase | 1-isohexadecanoyl-sn-glycerol 3-phosphate (14-methyl-pentadecanoyl, iso-C16) + fa6coa,Iso-C16:0 CoA Isohexadecanoyl-CoA → Coenzyme A + proton + 1,2-diisohexadecanoyl-sn-glycerol 3-phosphate (14-methyl-pentadecanoyl, iso-C16) | cytosol | 2.3.1.51 | ERR2230052.contigs.RAST.CDS.1425 or ERR2230052.contigs.RAST.CDS.1708 | -
DASYNI16: isohexadecanoyl-phosphatidate cytidylyltransferase | CTP + proton + 1,2-diisohexadecanoyl-sn-glycerol 3-phosphate (14-methyl-pentadecanoyl, iso-C16) → CDP-1,2-diisohexadecanoylglycerol (14-methyl-pentadecanoyl, iso-C16) + Diphosphate | cytosol | 2.7.7.41 | ERR2230052.contigs.RAST.CDS.430 | -
PGSAI16: isohexadecanoyl-CDPdiacylglycerolsn-glycerol-3-phosphate 3-phosphatidyltransferase | CDP-1,2-diisohexadecanoylglycerol (14-methyl-pentadecanoyl, iso-C16) + Glycerol 3-phosphate → CMP + proton + Phosphatidylglycerophosphate (14-methylpentadecanoyl, iso-C16) | cytosol | 2.7.8.5 | ERR2230052.contigs.RAST.CDS.1721 or ERR2230052.contigs.RAST.CDS.105 | -
AGPAT120: 1-tetradecanoyl-sn-glycerol 3-phosphate O-acyltransferase (n-C12:0) | 1-acyl-sn-glycerol 3-phosphate(2-) + Dodecanoyl-ACP (n-C12:0ACP) → acyl carrier protein + 1,2-didodecanoyl-sn-glycerol 3-phosphate | cytosol | 2.3.1.51 | ERR2230052.contigs.RAST.CDS.1425 or ERR2230052.contigs.RAST.CDS.1708 | -
2MBCOATA: 2-methylbutanoyl-CoA[acyl-carrier-protein] transferase | 2-methylbutanoyl-CoA(4-) + acyl carrier protein ⇌ 2-methylbutanoyl-ACP,2-methylbutyryl-ACP + Coenzyme A | cytosol | 2.3.1.180 | - | -
AIHPDCOATA: 14-methyl-hexa-decanoyl-ACP[acyl-carrier-protein] transferase | 14-methyl-hexa-decanoyl-ACP + Coenzyme A ⇌ acyl carrier protein + fa12coa,Anteiso-C17:0 CoA Anteisoheptadecanoyl-CoA | cytosol | 2.3.1.180 | - | -
IHPDCOATA: 15-methyl-hexa-decanoyl-ACP[acyl-carrier-protein] transferase | 15-methyl-hexa-decanoyl-ACP + Coenzyme A ⇌ acyl carrier protein + fa11coa, Iso-C17:0 CoA Isoheptadecanoyl-CoA | cytosol | 2.3.1.180 | - | -
IVCOATA: 3-methylbutanoyl-CoA[acyl-carrier-protein] transferase | acyl carrier protein + Isovaleryl-CoA ⇌ 3-methylbutanoyl-ACP,isovaleryl-ACP + Coenzyme A | cytosol | 2.3.1.180 | - | -
STCOATA: stearyl-ACP[acyl-carrier-protein] transferase | Coenzyme A + Octadecanoyl-ACP (n-C18:0ACP) ⇌ acyl carrier protein + Stearoyl-CoA (n-C18:0CoA) | cytosol | 2.3.1.180 | - | -
ACOAAGPAT180: stearoyl-1-acylglycerol-3-phosphate O-acyltransferase | 1-octadecanoyl-sn-glycerol 3-phosphate + Stearoyl-CoA (n-C18:0CoA) → Coenzyme A + 1,2-dioctadecanoyl-sn-glycerol 3-phosphate | cytosol | 2.3.1.51 | ERR2230052.contigs.RAST.CDS.1708 or ERR2230052.contigs.RAST.CDS.1425 | -
DASYN180: CDP-diacylglycerol synthetase (n-C18:0) | CTP + proton + 1,2-dioctadecanoyl-sn-glycerol 3-phosphate → CDP-1,2-dioctadecanoylglycerol + Diphosphate | cytosol | 2.7.7.41 | ERR2230052.contigs.RAST.CDS.430 | -
PGSA180: Phosphatidylglycerol synthase (n-C18:0) | CDP-1,2-dioctadecanoylglycerol + Glycerol 3-phosphate → CMP + proton + Phosphatidylglycerophosphate (dioctadecanoyl, n-C18:0) | cytosol | 2.7.8.5 | ERR2230052.contigs.RAST.CDS.1721 or ERR2230052.contigs.RAST.CDS.105 | -
PGPP180: phosphatidylglycerol phosphate phosphatase (n-C18:0) | Water + Phosphatidylglycerophosphate (dioctadecanoyl, n-C18:0) → Phosphatidylglycerol (dioctadecanoyl, n-C18:0) + hydrogenphosphate | cytosol | 3.1.3.27 | - | -
CLPNS180: stearoyl-cardiolipin synthase | 2 Phosphatidylglycerol (dioctadecanoyl, n-C18:0) ⇌ cardiolipin (tetraoctadecanoyl, n-C18:0) + Glycerol | cytosol | 2.7.8.- | - | -
CLPNSAI17: anteisoheptadecanoyl-cardiolipin synthase | 2 Phosphatidylglycerol (14-methyl-hexadecanoyl, anteiso-C17) ⇌ cardiolipin (14-methyl-hexadecanoyl, anteiso-C17) + Glycerol | cytosol | 2.7.8.- | - | -
CLPNSI17: isoheptadecanoyl-cardiolipin synthase | 2 Phosphatidylglycerol (15-methyl-hexadecanoyl, iso-C17) ⇌ cardiolipin (15-methyl-hexadecanoyl, iso-C17) + Glycerol | cytosol | 2.7.8.- | - | -
PSSA180: Phosphatidylserine syntase (n-C18:0) | CDP-1,2-dioctadecanoylglycerol + L-serine → CMP + proton + phosphatidylserine (dioctadecanoyl, n-C18:0) | cytosol | 2.7.8.8 | - | -
PSD180: Phosphatidylserine decarboxylase (n-C18:0) | proton + phosphatidylserine (dioctadecanoyl, n-C18:0) → Carbon dioxide + phosphatidylethanolamine (dioctadecanoyl, n-C18:0) | cytosol | 4.1.1.65 | - | -
ACOAAGPATI17: isoheptadecanoyl-1-acylglycerol-3-phosphate O-acyltransferase | 1-isoheptadecanoyl-sn-glycerol 3-phosphate (15-methyl-hexadecanoyl, iso-C17) + fa11coa, Iso-C17:0 CoA Isoheptadecanoyl-CoA → Coenzyme A + 1,2-diisoheptadecanoyl-sn-glycerol 3-phosphate (15-methyl-hexadecanoyl, iso-C17) | cytosol | 2.3.1.51 | ERR2230052.contigs.RAST.CDS.1425 or ERR2230052.contigs.RAST.CDS.1708 | -
DASYNI17: isoheptadecanoyl-phosphatidate cytidylyltransferase | CTP + proton + 1,2-diisoheptadecanoyl-sn-glycerol 3-phosphate (15-methyl-hexadecanoyl, iso-C17) → CDP-1,2-diisoheptadecanoylglycerol (15-methyl-hexadecanoyl, iso-C17) + Diphosphate | cytosol | 2.7.7.41 | ERR2230052.contigs.RAST.CDS.430 | -
PGSAI17: isoheptadecanoyl-CDPdiacylglycerolsn-glycerol-3-phosphate 3-phosphatidyltransferase | CDP-1,2-diisoheptadecanoylglycerol (15-methyl-hexadecanoyl, iso-C17) + Glycerol 3-phosphate → CMP + proton + Phosphatidylglycerophosphate (15-methyl-hexadecanoyl, iso-C17) | cytosol | 2.7.8.5 | ERR2230052.contigs.RAST.CDS.105 or ERR2230052.contigs.RAST.CDS.1721 | -
PGPPI17: isoheptadecanoyl-Phosphatidylglycerophosphate phosphohydrolase | Water + Phosphatidylglycerophosphate (15-methyl-hexadecanoyl, iso-C17) → Phosphatidylglycerol (15-methyl-hexadecanoyl, iso-C17) + hydrogenphosphate | cytosol | 3.1.3.27 | - | -
PSSAI17: isoheptadecanoyl-CDPdiacylglycerol-serine O-phosphatidyltransferase | CDP-1,2-diisoheptadecanoylglycerol (15-methyl-hexadecanoyl, iso-C17) + L-serine → CMP + proton + Phosphatidylserine (15-methyl-hexadecanoyl, iso-C17) | cytosol | 2.7.8.8 | - | -
PSDI17: isoheptadecanoyl-phosphatidylserine decarboxylase | proton + Phosphatidylserine (15-methyl-hexadecanoyl, iso-C17) → Carbon dioxide + Phosphatidylethanolamine (15-methyl-hexadecanoyl, iso-C17) | cytosol | 4.1.1.65 | - | -
G3PATI17: isoheptadecanoyl-glycerol-3-phosphate O-acyltransferase | Glycerol 3-phosphate + fa11coa, Iso-C17:0 CoA Isoheptadecanoyl-CoA → 1-isoheptadecanoyl-sn-glycerol 3-phosphate (15-methyl-hexadecanoyl, iso-C17) + Coenzyme A | cytosol | 2.3.1.15 | - | -
ACOAAGPATAI17: anteisoheptadecanoyl-1-acylglycerol-3-phosphate O-acyltransferase | 1-anteisoheptadecanoyl-sn-glycerol 3-phosphate (14-methyl-hexadecanoyl, anteiso-C17) + fa12coa,Anteiso-C17:0 CoA Anteisoheptadecanoyl-CoA → Coenzyme A + 1,2-dianteisoheptadecanoyl-sn-glycerol 3-phosphate (14-methyl-hexadecanoyl, anteiso-C17) | cytosol | 2.3.1.51 | ERR2230052.contigs.RAST.CDS.1425 or ERR2230052.contigs.RAST.CDS.1708 | -
DASYNAI17: anteisoheptadecanoyl-phosphatidate cytidylyltransferase | CTP + proton + 1,2-dianteisoheptadecanoyl-sn-glycerol 3-phosphate (14-methyl-hexadecanoyl, anteiso-C17) → CDP-1,2-dianteisoheptadecanoylglycerol (14-methyl-hexadecanoyl, anteiso-C17) + Diphosphate | cytosol | 2.7.7.41 | ERR2230052.contigs.RAST.CDS.430 | -
PGSAAI17: anteisoheptadecanoyl-CDPdiacylglycerolsn-glycerol-3-phosphate 3-phosphatidyltransferase | CDP-1,2-dianteisoheptadecanoylglycerol (14-methyl-hexadecanoyl, anteiso-C17) + Glycerol 3-phosphate → CMP + proton + Phosphatidylglycerophosphate (14-methyl-hexadecanoyl, anteiso-C17) | cytosol | 2.7.8.5 | ERR2230052.contigs.RAST.CDS.105 or ERR2230052.contigs.RAST.CDS.1721 | -
PGPPAI17: anteisoheptadecanoyl-Phosphatidylglycerophosphate phosphohydrolase | Water + Phosphatidylglycerophosphate (14-methyl-hexadecanoyl, anteiso-C17) → Phosphatidylglycerol (14-methyl-hexadecanoyl, anteiso-C17) + hydrogenphosphate | cytosol | 3.1.3.27 | - | -
PSSAAI17: anteisoheptadecanoyl-CDPdiacylglycerol-serine O-phosphatidyltransferase | CDP-1,2-dianteisoheptadecanoylglycerol (14-methyl-hexadecanoyl, anteiso-C17) + L-serine → CMP + proton + Phosphatidylserine (14-methyl-hexadecanoyl, anteiso-C17) | cytosol | 2.7.8.8 | - | -
PSDAI17: anteisoheptadecanoyl-phosphatidylserine decarboxylase | proton + Phosphatidylserine (14-methyl-hexadecanoyl, anteiso-C17) → Carbon dioxide + Phosphatidylethanolamine (14-methyl-hexadecanoyl, anteiso-C17) | cytosol | 4.1.1.65 | - | -
G3PATAI17: anteisoheptadecanoyl-glycerol-3-phosphate O-acyltransferase | fa12coa,Anteiso-C17:0 CoA Anteisoheptadecanoyl-CoA + Glycerol 3-phosphate → 1-anteisoheptadecanoyl-sn-glycerol 3-phosphate (14-methyl-hexadecanoyl, anteiso-C17) + Coenzyme A | cytosol | 2.3.1.15 | - | -
DASYN120: CDP-diacylglycerol synthetase (n-C12:0) | CTP + proton + 1,2-didodecanoyl-sn-glycerol 3-phosphate → CDP-1,2-didodecanoylglycerol + Diphosphate | cytosol | 2.7.7.41 | ERR2230052.contigs.RAST.CDS.430 | -
PGSA120: Phosphatidylglycerol synthase (n-C12:0) | CDP-1,2-didodecanoylglycerol + Glycerol 3-phosphate → CMP + proton + Phosphatidylglycerophosphate (didodecanoyl, n-C12:0) | cytosol | 2.7.8.5 | ERR2230052.contigs.RAST.CDS.105 or ERR2230052.contigs.RAST.CDS.1721 | -
AGPAT140: 1-tetradecanoyl-sn-glycerol 3-phosphate O-acyltransferase (n-C14:0) | 1-tetradecanoyl-sn-glycerol 3-phosphate + Myristoyl-ACP (n-C14:0ACP) → acyl carrier protein + 1,2-ditetradecanoyl-sn-glycerol 3-phosphate | cytosol | 2.3.1.51 | ERR2230052.contigs.RAST.CDS.1425 or ERR2230052.contigs.RAST.CDS.1708 | -
AGPAT141: 1-tetradec-7-enoyl-sn-glycerol 3-phosphate O-acyltransferase (n-C14:1) | 1-tetradec-7-enoyl-sn-glycerol 3-phosphate + cis-tetradec-7-enoyl-[acyl-carrier protein] (n-C14:1) → acyl carrier protein + 1,2-ditetradec-7-enoyl-sn-glycerol 3-phosphate | cytosol | 2.3.1.51 | ERR2230052.contigs.RAST.CDS.1425 or ERR2230052.contigs.RAST.CDS.1708 | -
DASYN141: CDP-diacylglycerol synthetase (n-C14:1) | CTP + proton + 1,2-ditetradec-7-enoyl-sn-glycerol 3-phosphate → CDP-1,2-ditetradec-7-enoylglycerol + Diphosphate | cytosol | 2.7.7.41 | ERR2230052.contigs.RAST.CDS.430 | -
PGSA141: Phosphatidylglycerol synthase (n-C14:1) | CDP-1,2-ditetradec-7-enoylglycerol + Glycerol 3-phosphate → CMP + proton + Phosphatidylglycerophosphate (ditetradec-7-enoyl, n-C14:1) | cytosol | 2.7.8.5 | ERR2230052.contigs.RAST.CDS.105 or ERR2230052.contigs.RAST.CDS.1721 | -
AGPAT160: 1-hexadecanoyl-sn-glycerol 3-phosphate O-acyltransferase (n-C16:0) | 1-hexadecanoyl-sn-glycerol 3-phosphate + Palmitoyl-ACP (n-C16:0ACP) → acyl carrier protein + 1,2-dihexadecanoyl-sn-glycerol 3-phosphate | cytosol | 2.3.1.51 | ERR2230052.contigs.RAST.CDS.1708 or ERR2230052.contigs.RAST.CDS.1425 | -
AGPAT161: 1-hexadec-7-enoyl-sn-glycerol 3-phosphate O-acyltransferase (n-C16:1) | 1-hexadec-9-enoyl-sn-glycerol 3-phosphate + cis-hexadec-9-enoyl-[acyl-carrier protein] (n-C16:1) → acyl carrier protein + 1,2-dihexadec-9-enoyl-sn-glycerol 3-phosphate | cytosol | 2.3.1.51 | ERR2230052.contigs.RAST.CDS.1425 or ERR2230052.contigs.RAST.CDS.1708 | -
DASYN161: CDP-diacylglycerol synthetase (n-C16:1) | CTP + proton + 1,2-dihexadec-9-enoyl-sn-glycerol 3-phosphate → CDP-1,2-dihexadec-9-enoylglycerol + Diphosphate | cytosol | 2.7.7.41 | ERR2230052.contigs.RAST.CDS.430 | -
PGSA161: Phosphatidylglycerol synthase (n-C16:1) | CDP-1,2-dihexadec-9-enoylglycerol + Glycerol 3-phosphate → CMP + proton + Phosphatidylglycerophosphate (dihexadec-9-enoyl, n-C16:1) | cytosol | 2.7.8.5 | ERR2230052.contigs.RAST.CDS.105 or ERR2230052.contigs.RAST.CDS.1721 | -
AGPAT181: 1-octadec-7-enoyl-sn-glycerol 3-phosphate O-acyltransferase (n-C18:1) | 1-octadec-11-enoyl-sn-glycerol 3-phosphate + cis-octadec-11-enoyl-[acyl-carrier protein] (n-C18:1) → acyl carrier protein + 1,2-dioctadec-11-enoyl-sn-glycerol 3-phosphate | cytosol | 2.3.1.51 | ERR2230052.contigs.RAST.CDS.1425 or ERR2230052.contigs.RAST.CDS.1708 | -
DASYN181: CDP-diacylglycerol synthetase (n-C18:1) | CTP + proton + 1,2-dioctadec-11-enoyl-sn-glycerol 3-phosphate → CDP-1,2-dioctadec-11-enoylglycerol + Diphosphate | cytosol | 2.7.7.41 | ERR2230052.contigs.RAST.CDS.430 | -
PGSA181: Phosphatidylglycerol synthase (n-C18:1) | CDP-1,2-dioctadec-11-enoylglycerol + Glycerol 3-phosphate → CMP + proton + Phosphatidylglycerophosphate (dioctadec-11-enoyl, n-C18:1) | cytosol | 2.7.8.5 | ERR2230052.contigs.RAST.CDS.105 or ERR2230052.contigs.RAST.CDS.1721 | -
GPDDA1: Glycerophosphodiester Phosphodiesterase (Glycerophosphocholine) | sn-Glycero-3-phosphocholine + Water → Choline + Glycerol 3-phosphate + proton | cytosol | 3.1.4.2, 3.1.4.46 | ERR2230052.contigs.RAST.CDS.503 | -
G3PAT180: glycerol-3-phosphate acyltransferase (C18:0) | Glycerol 3-phosphate + Octadecanoyl-ACP (n-C18:0ACP) → 1-octadecanoyl-sn-glycerol 3-phosphate + acyl carrier protein | cytosol | 2.3.1.15 | - | -
AGPAT180: 1-octadecanoyl-sn-glycerol 3-phosphate O-acyltransferase (n-C18:0) | 1-octadecanoyl-sn-glycerol 3-phosphate + Octadecanoyl-ACP (n-C18:0ACP) → acyl carrier protein + 1,2-dioctadecanoyl-sn-glycerol 3-phosphate | cytosol | 2.3.1.51 | ERR2230052.contigs.RAST.CDS.1708 or ERR2230052.contigs.RAST.CDS.1425 | -
LPLIPAL1A180: Lysophospholipase L1 (2-acylglycerophosphotidate, n-C18:0) | 1-octadecanoyl-sn-glycerol 3-phosphate + Water → Glycerol 3-phosphate + proton + octadecanoate (n-C18:0) | cytosol | 3.1.1.5 | ERR2230052.contigs.RAST.CDS.1624 | -
G3PCT: glycerol-3-phosphate cytidylyltransferase | CTP + Glycerol 3-phosphate + proton → CDPglycerol + Diphosphate | cytosol | 2.7.7.39 | - | -
G3PD1: Glycerol-3-Phosphate Dehydrogenase (NAD) | Glycerol 3-phosphate + Nicotinamide adenine dinucleotide ⇌ Dihydroxyacetone phosphate + proton + Nicotinamide adenine dinucleotide - reduced | cytosol | 1.1.1.94 | ERR2230052.contigs.RAST.CDS.1424 | -
G3PD2: glycerol-3-phosphate dehydrogenase (NADP) | Glycerol 3-phosphate + Nicotinamide adenine dinucleotide phosphate → Dihydroxyacetone phosphate + proton + Nicotinamide adenine dinucleotide phosphate - reduced | cytosol | 1.1.1.94 | ERR2230052.contigs.RAST.CDS.1424 | -
LPLIPAL1A120: Lysophospholipase L1 (2-acylglycerophosphotidate, n-C12:0) | 1-acyl-sn-glycerol 3-phosphate(2-) + Water → laurate + Glycerol 3-phosphate + proton | cytosol | 3.1.1.5 | ERR2230052.contigs.RAST.CDS.1624 | -
LPLIPAL1A140: Lysophospholipase L1 (2-acylglycerophosphotidate, n-C14:0) | 1-tetradecanoyl-sn-glycerol 3-phosphate + Water → Glycerol 3-phosphate + proton + tetradecanoate (n-C14:0) | cytosol | 3.1.1.5 | ERR2230052.contigs.RAST.CDS.1624 | -
LPLIPAL1A141: Lysophospholipase L1 (2-acylglycerophosphotidate, n-C14:1) | 1-tetradec-7-enoyl-sn-glycerol 3-phosphate + Water → Glycerol 3-phosphate + proton + tetradecenoate (n-C14:1) | cytosol | 3.1.1.5 | ERR2230052.contigs.RAST.CDS.1624 | -
LPLIPAL1A160: Lysophospholipase L1 (2-acylglycerophosphotidate, n-C16:0) | 1-hexadecanoyl-sn-glycerol 3-phosphate + Water → Glycerol 3-phosphate + proton + Hexadecanoate (n-C16:0) | cytosol | 3.1.1.5 | ERR2230052.contigs.RAST.CDS.1624 | -
LPLIPAL1A161: Lysophospholipase L1 (2-acylglycerophosphotidate, n-C16:1) | 1-hexadec-9-enoyl-sn-glycerol 3-phosphate + Water → Glycerol 3-phosphate + proton + Hexadecenoate (n-C16:1) | cytosol | 3.1.1.5 | ERR2230052.contigs.RAST.CDS.1624 | -
LPLIPAL1A181: Lysophospholipase L1 (2-acylglycerophosphotidate, n-C18:1) | 1-octadec-11-enoyl-sn-glycerol 3-phosphate + Water → Glycerol 3-phosphate + proton + octadecenoate (n-C18:1) | cytosol | 3.1.1.5 | ERR2230052.contigs.RAST.CDS.1624 | -
LPLIPAL1E120: Lysophospholipase L1 (2-acylglycerophosphoethanolamine, n-C12:0) | 1-Acyl-sn-glycero-3-phosphoethanolamine (n-C12:0) + Water → laurate + sn-Glycero-3-phosphoethanolamine + proton | cytosol | 3.1.1.5 | ERR2230052.contigs.RAST.CDS.1624 | -
GPDDA2: Glycerophosphodiester phosphodiesterase (Glycerophosphoethanolamine) | sn-Glycero-3-phosphoethanolamine + Water → Ethanolamine + Glycerol 3-phosphate + proton | cytosol | 3.1.4.46 | ERR2230052.contigs.RAST.CDS.503 | -
LPLIPAL1E140: Lysophospholipase L1 (2-acylglycerophosphoethanolamine, n-C14:0) | 1-Acyl-sn-glycero-3-phosphoethanolamine (n-C14:0) + Water → sn-Glycero-3-phosphoethanolamine + proton + tetradecanoate (n-C14:0) | cytosol | 3.1.1.5 | ERR2230052.contigs.RAST.CDS.1624 | -
LPLIPAL1E141: Lysophospholipase L1 (2-acylglycerophosphoethanolamine, n-C14:1) | 1-Acyl-sn-glycero-3-phosphoethanolamine (n-C14:1) + Water → sn-Glycero-3-phosphoethanolamine + proton + tetradecenoate (n-C14:1) | cytosol | 3.1.1.5 | ERR2230052.contigs.RAST.CDS.1624 | -
LPLIPAL1E160: Lysophospholipase L1 (2-acylglycerophosphoethanolamine, n-C16:0) | 1-Acyl-sn-glycero-3-phosphoethanolamine (n-C16:0) + Water → sn-Glycero-3-phosphoethanolamine + proton + Hexadecanoate (n-C16:0) | cytosol | 3.1.1.5 | ERR2230052.contigs.RAST.CDS.1624 | -
LPLIPAL1E161: Lysophospholipase L1 (2-acylglycerophosphoethanolamine, n-C16:1) | 1-Acyl-sn-glycero-3-phosphoethanolamine (n-C16:1) + Water → sn-Glycero-3-phosphoethanolamine + proton + Hexadecenoate (n-C16:1) | cytosol | 3.1.1.5 | ERR2230052.contigs.RAST.CDS.1624 | -
LPLIPAL1E180: Lysophospholipase L1 (2-acylglycerophosphoethanolamine, n-C18:0) | 1-Acyl-sn-glycero-3-phosphoethanolamine (n-C18:0) + Water → sn-Glycero-3-phosphoethanolamine + proton + octadecanoate (n-C18:0) | cytosol | 3.1.1.5 | ERR2230052.contigs.RAST.CDS.1624 | -
LPLIPAL1E181: Lysophospholipase L1 (2-acylglycerophosphoethanolamine, n-C18:1) | 1-Acyl-sn-glycero-3-phosphoethanolamine (n-C18:1) + Water → sn-Glycero-3-phosphoethanolamine + proton + octadecenoate (n-C18:1) | cytosol | 3.1.1.5 | ERR2230052.contigs.RAST.CDS.1624 | -
LPLIPAL1G120: Lysophospholipase L1 (2-acylglycerophosphoglycerol, n-C12:0) | 1-Acyl-sn-glycero-3-phosphoglycerol (n-C12:0) + Water → laurate + Glycerophosphoglycerol + proton | cytosol | 3.1.1.5 | ERR2230052.contigs.RAST.CDS.1624 | -
GPDDA4: Glycerophosphodiester phosphodiesterase (Glycerophosphoglycerol) | Glycerophosphoglycerol + Water → Glycerol 3-phosphate + Glycerol + proton | cytosol | 3.1.4.46 | ERR2230052.contigs.RAST.CDS.503 | -
LPLIPAL1G140: Lysophospholipase L1 (2-acylglycerophosphoglycerol, n-C14:0) | 1-Acyl-sn-glycero-3-phosphoglycerol (n-C14:0) + Water → Glycerophosphoglycerol + proton + tetradecanoate (n-C14:0) | cytosol | 3.1.1.5 | ERR2230052.contigs.RAST.CDS.1624 | -
LPLIPAL1G141: Lysophospholipase L1 (2-acylglycerophosphoglycerol, n-C14:1) | 1-Acyl-sn-glycero-3-phosphoglycerol (n-C14:1) + Water → Glycerophosphoglycerol + proton + tetradecenoate (n-C14:1) | cytosol | 3.1.1.5 | ERR2230052.contigs.RAST.CDS.1624 | -
LPLIPAL1G160: Lysophospholipase L1 (2-acylglycerophosphoglycerol, n-C16:0) | 1-Acyl-sn-glycero-3-phosphoglycerol (n-C16:0) + Water → Glycerophosphoglycerol + proton + Hexadecanoate (n-C16:0) | cytosol | 3.1.1.5 | ERR2230052.contigs.RAST.CDS.1624 | -
LPLIPAL1G161: Lysophospholipase L1 (2-acylglycerophosphoglycerol, n-C16:1) | 1-Acyl-sn-glycero-3-phosphoglycerol (n-C16:1) + Water → Glycerophosphoglycerol + proton + Hexadecenoate (n-C16:1) | cytosol | 3.1.1.5 | ERR2230052.contigs.RAST.CDS.1624 | -
LPLIPAL1G180: Lysophospholipase L1 (2-acylglycerophosphoglycerol, n-C18:0) | 1-Acyl-sn-glycero-3-phosphoglycerol (n-C18:0) + Water → Glycerophosphoglycerol + proton + octadecanoate (n-C18:0) | cytosol | 3.1.1.5 | ERR2230052.contigs.RAST.CDS.1624 | -
LPLIPAL1G181: Lysophospholipase L1 (2-acylglycerophosphoglycerol, n-C18:1) | 1-Acyl-sn-glycero-3-phosphoglycerol (n-C18:1) + Water → Glycerophosphoglycerol + proton + octadecenoate (n-C18:1) | cytosol | 3.1.1.5 | ERR2230052.contigs.RAST.CDS.1624 | -
LPLIPAL2A120: Lysophospholipase L2 (2-acylglycerophosphotidate, n-C12:0) | 2-dodecanoyl-sn-glycerol 3-phosphate + Water → laurate + Glycerol 3-phosphate + 2 proton | cytosol | 3.1.1.5 | ERR2230052.contigs.RAST.CDS.1624 | -
LPLIPAL2A140: Lysophospholipase L2 (2-acylglycerophosphotidate, n-C14:0) | 2-tetradecanoyl-sn-glycerol 3-phosphate + Water → Glycerol 3-phosphate + 2 proton + tetradecanoate (n-C14:0) | cytosol | 3.1.1.5 | ERR2230052.contigs.RAST.CDS.1624 | -
LPLIPAL2A141: Lysophospholipase L2 (2-acylglycerophosphotidate, n-C14:1) | 2-tetradec-7-enoyl-sn-glycerol 3-phosphate + Water → Glycerol 3-phosphate + 2 proton + tetradecenoate (n-C14:1) | cytosol | 3.1.1.5 | ERR2230052.contigs.RAST.CDS.1624 | -
LPLIPAL2A160: Lysophospholipase L2 (2-acylglycerophosphotidate, n-C16:0) | 2-hexadecanoyl-sn-glycerol 3-phosphate + Water → Glycerol 3-phosphate + 2 proton + Hexadecanoate (n-C16:0) | cytosol | 3.1.1.5 | ERR2230052.contigs.RAST.CDS.1624 | -
LPLIPAL2A161: Lysophospholipase L2 (2-acylglycerophosphotidate, n-C16:1) | 2-hexadec-9-enoyl-sn-glycerol 3-phosphate + Water → Glycerol 3-phosphate + 2 proton + Hexadecenoate (n-C16:1) | cytosol | 3.1.1.5 | ERR2230052.contigs.RAST.CDS.1624 | -
LPLIPAL2A180: Lysophospholipase L2 (2-acylglycerophosphotidate, n-C18:0) | 2-octadecanoyl-sn-glycerol 3-phosphate + Water → Glycerol 3-phosphate + 2 proton + octadecanoate (n-C18:0) | cytosol | 3.1.1.5 | ERR2230052.contigs.RAST.CDS.1624 | -
LPLIPAL2A181: Lysophospholipase L2 (2-acylglycerophosphotidate, n-C18:1) | 2-octadec-11-enoyl-sn-glycerol 3-phosphate + Water → Glycerol 3-phosphate + 2 proton + octadecenoate (n-C18:1) | cytosol | 3.1.1.5 | ERR2230052.contigs.RAST.CDS.1624 | -
LPLIPAL2E120: Lysophospholipase L2 (2-acylglycerophosphoethanolamine, n-C12:0) | 2-Acyl-sn-glycero-3-phosphoethanolamine (n-C12:0) + Water → laurate + sn-Glycero-3-phosphoethanolamine + proton | cytosol | 3.1.1.5 | ERR2230052.contigs.RAST.CDS.1624 | -
LPLIPAL2E140: Lysophospholipase L2 (2-acylglycerophosphoethanolamine, n-C14:0) | 2-Acyl-sn-glycero-3-phosphoethanolamine (n-C14:0) + Water → sn-Glycero-3-phosphoethanolamine + proton + tetradecanoate (n-C14:0) | cytosol | 3.1.1.5 | ERR2230052.contigs.RAST.CDS.1624 | -
LPLIPAL2E141: Lysophospholipase L2 (2-acylglycerophosphoethanolamine, n-C14:1) | 2-Acyl-sn-glycero-3-phosphoethanolamine (n-C14:1) + Water → sn-Glycero-3-phosphoethanolamine + proton + tetradecenoate (n-C14:1) | cytosol | 3.1.1.5 | ERR2230052.contigs.RAST.CDS.1624 | -
LPLIPAL2E160: Lysophospholipase L2 (2-acylglycerophosphoethanolamine, n-C16:0) | 2-Acyl-sn-glycero-3-phosphoethanolamine (n-C16:0) + Water → sn-Glycero-3-phosphoethanolamine + proton + Hexadecanoate (n-C16:0) | cytosol | 3.1.1.5 | ERR2230052.contigs.RAST.CDS.1624 | -
LPLIPAL2E161: Lysophospholipase L2 (2-acylglycerophosphoethanolamine, n-C16:1) | 2-Acyl-sn-glycero-3-phosphoethanolamine (n-C16:1) + Water → sn-Glycero-3-phosphoethanolamine + proton + Hexadecenoate (n-C16:1) | cytosol | 3.1.1.5 | ERR2230052.contigs.RAST.CDS.1624 | -
LPLIPAL2E180: Lysophospholipase L2 (2-acylglycerophosphoethanolamine, n-C18:0) | 2-Acyl-sn-glycero-3-phosphoethanolamine (n-C18:0) + Water → sn-Glycero-3-phosphoethanolamine + proton + octadecanoate (n-C18:0) | cytosol | 3.1.1.5 | ERR2230052.contigs.RAST.CDS.1624 | -
LPLIPAL2E181: Lysophospholipase L2 (2-acylglycerophosphoethanolamine, n-C18:1) | 2-Acyl-sn-glycero-3-phosphoethanolamine (n-C18:1) + Water → sn-Glycero-3-phosphoethanolamine + proton + octadecenoate (n-C18:1) | cytosol | 3.1.1.5 | ERR2230052.contigs.RAST.CDS.1624 | -
LPLIPAL2G120: Lysophospholipase L2 (2-acylglycerophosphoglycerol, n-C12:0) | 2-Acyl-sn-glycero-3-phosphoglycerol (n-C12:0) + Water → laurate + Glycerophosphoglycerol + proton | cytosol | 3.1.1.5 | ERR2230052.contigs.RAST.CDS.1624 | -
LPLIPAL2G140: Lysophospholipase L2 (2-acylglycerophosphoglycerol, n-C14:0) | 2-Acyl-sn-glycero-3-phosphoglycerol (n-C14:0) + Water → Glycerophosphoglycerol + proton + tetradecanoate (n-C14:0) | cytosol | 3.1.1.5 | ERR2230052.contigs.RAST.CDS.1624 | -
LPLIPAL2G141: Lysophospholipase L2 (2-acylglycerophosphoglycerol, n-C14:1) | 2-Acyl-sn-glycero-3-phosphoglycerol (n-C14:1) + Water → Glycerophosphoglycerol + proton + tetradecenoate (n-C14:1) | cytosol | 3.1.1.5 | ERR2230052.contigs.RAST.CDS.1624 | -
LPLIPAL2G160: Lysophospholipase L2 (2-acylglycerophosphoglycerol, n-C16:0) | 2-Acyl-sn-glycero-3-phosphoglycerol (n-C16:0) + Water → Glycerophosphoglycerol + proton + Hexadecanoate (n-C16:0) | cytosol | 3.1.1.5 | ERR2230052.contigs.RAST.CDS.1624 | -
LPLIPAL2G161: Lysophospholipase L2 (2-acylglycerophosphoglycerol, n-C16:1) | 2-Acyl-sn-glycero-3-phosphoglycerol (n-C16:1) + Water → Glycerophosphoglycerol + proton + Hexadecenoate (n-C16:1) | cytosol | 3.1.1.5 | ERR2230052.contigs.RAST.CDS.1624 | -
LPLIPAL2G180: Lysophospholipase L2 (2-acylglycerophosphoglycerol, n-C18:0) | 2-Acyl-sn-glycero-3-phosphoglycerol (n-C18:0) + Water → Glycerophosphoglycerol + proton + octadecanoate (n-C18:0) | cytosol | 3.1.1.5 | ERR2230052.contigs.RAST.CDS.1624 | -
LPLIPAL2G181: Lysophospholipase L2 (2-acylglycerophosphoglycerol, n-C18:1) | 2-Acyl-sn-glycero-3-phosphoglycerol (n-C18:1) + Water → Glycerophosphoglycerol + proton + octadecenoate (n-C18:1) | cytosol | 3.1.1.5 | ERR2230052.contigs.RAST.CDS.1624 | -